2763662.3 (emmamglass/ProbioticsAndWomensHealth): Glyoxylate and dicarboxylate metabolism
Organism: Yeguia hominis
11 reactions and 26 genes.
The model file names no subsystems; reactions are grouped by the subsystem or pathway that their identifiers have in BiGG, VMH, KEGG or MetaCyc, so a group may be only a fragment of its pathway.
Gene identifiers with a prefix, such as hfr:G5S34_08190, appear to be sequence matches in KEGG and can belong to other species.

1. Nad+ Oxidoreductase, EC 1.17.1.9, 1.2.1.2
   NAD + Formate → NADH + CO2  (cytosol)
   Genes: hfr:G5S34_08190 or colw:A3Q33_18170 or pgd:Gal_00853 or pdq:CL55_00007070 or blep:AL038_10595 or seds:AAY24_06910

2. Aminomethyltransferase, EC 1.4.4.2, 1.8.1.4, 2.1.2.10
   Glycine + NAD + Tetrahydrofolate ⇌ NADH + CO2 + NH3 + 5-10-Methylenetetrahydrofolate  (cytosol)
   Genes: cbol:CGC65_10725 or cbar:PATL70BA_2412 or csh:Closa_1527 or capr:EQM14_04890 or capr:EQM14_04885

3. Phosphoglycolate Phosphatase, Glyoxysomal, EC 3.1.3.18
   2-Phosphoglycolate + H2O → Glycolate + Phosphate  (cytosol)
   Genes: cew:EKH84_15905 or rbp:B6259_00890 or lwi:UE46_00685

4. (S)-2-Hydroxy-Acid Oxidase, EC 1.1.3.15
   O2 + Glycolate → H2O2 + Glyoxalate  (cytosol)
   Genes: mta:Moth_2307

5. 2-Keto-4-Hydroxyglutaric Aldolase, EC 4.1.3.16, 4.1.3.42
   4-Hydroxy-2-oxoglutarate ⇌ Glyoxalate + Pyruvate  (cytosol)
   Genes: bhan:CGC63_05470 or bprs:CK3_25060

6. Glyoxylate Reductase (Nadp+), EC 1.1.1.26, 1.1.1.79
   NADP + Glycolate ⇌ NADPH + Glyoxalate + H+  (cytosol)
   Genes: actn:L083_2737

7. (2S)-ethylmalonyl-CoA epimerase, EC 5.1.99.1
   Ethylmalonyl-CoA ⇌ (2R)-ethylmalonyl-CoA  (cytosol)
   Genes: mas:Mahau_2039 or pms:KNP414_05014

8. CAT, EC 1.11.1.21, 1.11.1.6
   2 H2O2 → 2 H2O + O2  (cytosol)
   Genes: rsa:RSal33209_0845

9. (R)-Glycerate:NADP+ oxidoreductase, EC 1.1.1.60
   Glycerate + NADP ⇌ Tartronate semialdehyde + NADPH + H+  (cytosol)
   Genes: cbt:CLH_1483

10. 2-Hydroxy-3-Oxopropionate Reductase, EC 1.1.1.60
   NAD + Glycerate ⇌ NADH + H+ + Tartronate semialdehyde  (cytosol)
   Genes: cbt:CLH_1483

11. Hydroxypyruvate Aldose-Ketose-Isomerase, EC 5.3.1.22
   Hydroxypyruvate ⇌ Tartronate semialdehyde  (cytosol)
   Genes: noo:FE634_18550 or psea:WY02_01090 or coh:EAV92_15605 or mdx:BTO20_11825

Genes: hfr:G5S34_08190, colw:A3Q33_18170, pgd:Gal_00853, pdq:CL55_00007070, blep:AL038_10595, seds:AAY24_06910, cbol:CGC65_10725, cbar:PATL70BA_2412, csh:Closa_1527, capr:EQM14_04890, capr:EQM14_04885, cew:EKH84_15905, rbp:B6259_00890, lwi:UE46_00685, bhan:CGC63_05470, bprs:CK3_25060, mas:Mahau_2039, pms:KNP414_05014, rsa:RSal33209_0845, mta:Moth_2307, cbt:CLH_1483, actn:L083_2737, noo:FE634_18550, psea:WY02_01090, coh:EAV92_15605, mdx:BTO20_11825